Murein Recycling in Lactobacillus pasteurii DSM 23907 CRBIP 24 76 type strain CRBIP 24 76
Subsystem of EMBL GEMs Lactobacillus pasteurii DSM 23907 CRBIP 24 76 type strain CRBIP 24 76, a genome-scale metabolic model of Lactobacillus pasteurii DSM 23907 CRBIP 24 76 type strain CRBIP 24 76. It holds 3 reactions.
The model file names no subsystems; reactions are grouped by the subsystem or pathway that their identifiers have in BiGG, VMH, KEGG or MetaCyc, so a group may be only a fragment of its pathway.

1. Murein D,D-endopeptidase (murein4px4p) (periplasm) (MDDEP1pp)
   H2O + Two disacharide linked murein units, tetrapeptide corsslinked tetrapeptide (A2pm->D-ala) (middle of chain) -> Two linked disacharide tetrapeptide murein units (uncrosslinked, middle of chain)  (periplasm)

2. Murein lytic transglycosylase (murein4p4p) (periplasm) (MLTGY1pp)
   Two linked disacharide tetrapeptide murein units (uncrosslinked, middle of chain) -> 2 N-Acetyl-D-glucosamine(anhydrous)N-Acetylmuramyl-tetrapeptide  (periplasm)

3. N-Acetyl-D-glucosamine(anhydrous)N-Acetylmuramyl-tetrapeptide amidase (periplasm) (AGM4PApp)
   N-Acetyl-D-glucosamine(anhydrous)N-Acetylmuramyl-tetrapeptide + H2O -> L-alanine-D-glutamate-meso-2,6-diaminoheptanedioate-D-alanine + N-Acetyl-D-glucosamine(anhydrous)N-Acetylmuramic acid  (periplasm)